Organism: Homo sapiens

Components:
1. PMCH (Pro-MCH, UniProt P20382)
2. MIB2 (E3 ubiquitin-protein ligase MIB2, UniProt Q96AX9)

hu.MAP: huMAP3_00742.1
Evidence: machine learning method evidence used in automatic assertion (ECO:0008004)

Complex: Predicted complex MIB2-PMCH
Complex Portal accession: CPX-12873